Peptidoglycan biosynthesis in Serpentinimonas raichei

Class: Cell wall biogenesis. Proteins placed by automatic annotation (unreviewed entries).

Member: D-alanine--D-alanine ligase (EC 6.3.2.4). Genes: ddl (SRAA_2000, A0A060NSK9)
  2 D-alanine + ATP = D-alanyl-D-alanine + ADP + phosphate + H(+) [RHEA:11224]
Member: UDP-N-acetylmuramate dehydrogenase (EC 1.3.1.98). Genes: murB (SRAA_1494, A0A060NPD2)
  UDP-N-acetyl-alpha-D-muramate + NADP(+) = UDP-N-acetyl-3-O-(1-carboxyvinyl)-alpha-D-glucosamine + NADPH + H(+) [RHEA:12248]
Member: glutamate racemase (EC 5.1.1.3). Genes: murI (SRAA_0458, A0A060NH09)
  L-glutamate = D-glutamate [RHEA:12813]
Member: UDP-N-acetylmuramoyl-L-alanine--D-glutamate ligase (EC 6.3.2.9). Genes: murD (SRAA_2004, A0A060NQT3)
  UDP-N-acetyl-alpha-D-muramoyl-L-alanine + D-glutamate + ATP = UDP-N-acetyl-alpha-D-muramoyl-L-alanyl-D-glutamate + ADP + phosphate + H(+) [RHEA:16429]
Member: UDP-N-acetylglucosamine 1-carboxyvinyltransferase (EC 2.5.1.7). Genes: murA (SRAA_0289, A0A060NKX5)
  phosphoenolpyruvate + UDP-N-acetyl-alpha-D-glucosamine = UDP-N-acetyl-3-O-(1-carboxyvinyl)-alpha-D-glucosamine + phosphate [RHEA:18681]
Member: UDP-N-acetylmuramate--L-alanine ligase (EC 6.3.2.8). Genes: murC (SRAA_2001, A0A060NKN7)
  UDP-N-acetyl-alpha-D-muramate + L-alanine + ATP = UDP-N-acetyl-alpha-D-muramoyl-L-alanine + ADP + phosphate + H(+) [RHEA:23372]
Member: UDP-N-acetylmuramoyl-L-alanyl-D-glutamate--2,6-diaminopimelate ligase (EC 6.3.2.13). Genes: murE (SRAA_2007, A0A060NII3)
  UDP-N-acetyl-alpha-D-muramoyl-L-alanyl-D-glutamate + meso-2,6-diaminopimelate + ATP = UDP-N-acetyl-alpha-D-muramoyl-L-alanyl-gamma-D-glutamyl-meso-2,6-diaminopimelate + ADP + phosphate + H(+) [RHEA:23676]
Member: peptidoglycan glycosyltransferase (EC 2.4.99.28). Genes: SRAA_0268 (A0A060NGN2), mrdB (SRAA_1858, A0A060NJH7), mtgA (SRAA_1993, A0A060NJT3), ftsW (SRAA_2003, A0A060NJU0)
  [GlcNAc-(1->4)-Mur2Ac(oyl-L-Ala-gamma-D-Glu-L-Lys-D-Ala-D-Ala)](n)-di-trans,octa-cis-undecaprenyl diphosphate + beta-D-GlcNAc-(1->4)-Mur2Ac(oyl-L-Ala-gamma-D-Glu-L-Lys-D-Ala-D-Ala)-di-trans,octa-cis-undecaprenyl diphosphate = [GlcNAc-(1->4)-Mur2Ac(oyl-L-Ala-gamma-D-Glu-L-Lys-D-Ala-D-Ala)](n+1)-di-trans,octa-cis-undecaprenyl diphosphate + di-trans,octa-cis-undecaprenyl diphosphate + H(+) [RHEA:23708]
Member: UDP-N-acetylmuramoyl-tripeptide--D-alanyl-D-alanine ligase (EC 6.3.2.10). Genes: murF (SRAA_2006, A0A060NKP0)
  D-alanyl-D-alanine + UDP-N-acetyl-alpha-D-muramoyl-L-alanyl-gamma-D-glutamyl-meso-2,6-diaminopimelate + ATP = UDP-N-acetyl-alpha-D-muramoyl-L-alanyl-gamma-D-glutamyl-meso-2,6-diaminopimeloyl-D-alanyl-D-alanine + ADP + phosphate + H(+) [RHEA:28374]
Member: phospho-N-acetylmuramoyl-pentapeptide-transferase (EC 2.7.8.13). Genes: mraY (SRAA_2005, A0A060NSL2)
  UDP-N-acetyl-alpha-D-muramoyl-L-alanyl-gamma-D-glutamyl-meso-2,6-diaminopimeloyl-D-alanyl-D-alanine + di-trans,octa-cis-undecaprenyl phosphate = di-trans,octa-cis-undecaprenyl diphospho-N-acetyl-alpha-D-muramoyl-L-alanyl-D-glutamyl-meso-2,6-diaminopimeloyl-D-alanyl-D-alanine + UMP [RHEA:28386]
Member: undecaprenyldiphospho-muramoylpentapeptide beta-N-acetylglucosaminyltransferase (EC 2.4.1.227). Genes: murG (SRAA_2002, A0A060NII0)
  di-trans,octa-cis-undecaprenyl diphospho-N-acetyl-alpha-D-muramoyl-L-alanyl-D-glutamyl-meso-2,6-diaminopimeloyl-D-alanyl-D-alanine + UDP-N-acetyl-alpha-D-glucosamine = di-trans,octa-cis-undecaprenyl diphospho-[N-acetyl-alpha-D-glucosaminyl-(1->4)]-N-acetyl-alpha-D-muramoyl-L-alanyl-D-glutamyl-meso-2,6-diaminopimeloyl-D-alanyl-D-alanine + UDP + H(+) [RHEA:31227]
Other members. Genes: murJ (SRAA_1737, A0A060NHW6), ftsI (SRAA_2008, A0A060NJU3), SRAA_2123 (A0A060NK09)
